# Secondary metabolism > phenolics > flavonoid biosynthesis > dihydroflavonols > flavonoid 3'-hydroxylase

Organism: Allium sativum
Source: MapMan bin assignment (PLAZA 5.0)

Genes assigned to this bin (1):
- Asa3G02069

Identifier: 9.2.2.5.1
Parent bin: Secondary metabolism > phenolics > flavonoid biosynthesis > dihydroflavonols
